7-cyano-7-deazaguanine biosynthesis in Staphylococcus rostri

Class: Purine metabolism. Proteins placed by automatic annotation (unreviewed entries).

Member: 6-carboxytetrahydropterin synthase (EC 4.1.2.50). Genes: queD (CD122_04585, A0A2K3YS27)
  7,8-dihydroneopterin 3'-triphosphate + H2O = 6-carboxy-5,6,7,8-tetrahydropterin + triphosphate + acetaldehyde + 2 H(+) [RHEA:27966]
Member: 7-carboxy-7-deazaguanine synthase (EC 4.3.99.3). Genes: queE (CD122_04590, A0A2K3YS24)
  6-carboxy-5,6,7,8-tetrahydropterin + H(+) = 7-carboxy-7-carbaguanine + NH4(+) [RHEA:27974]
Member: 7-cyano-7-deazaguanine synthase (EC 6.3.4.20). Genes: queC (CD122_04580, A0A2K3YS33)
  7-carboxy-7-carbaguanine + NH4(+) + 2 ATP = 7-cyano-7-carbaguanine + 2 AMP + 2 diphosphate + 2 H(+) [RHEA:27982]
